Organism: Klebsiella pneumoniae IS43. Proteins placed by automatic annotation (unreviewed entries).

Member: 4-hydroxybenzoate polyprenyltransferase (EC 2.5.1.39). Genes: ubiA (W1DW40)
  all-trans-octaprenyl diphosphate + 4-hydroxybenzoate = 4-hydroxy-3-(all-trans-octaprenyl)benzoate + diphosphate [RHEA:27782]
Member: 2-methoxy-6-polyprenyl-1,4-benzoquinol methylase (EC 2.1.1.201); demethylmenaquinone methyltransferase (EC 2.1.1.163). Genes: ubiE (W1DSU3)
  a 2-methoxy-6-(all-trans-polyprenyl)benzene-1,4-diol + S-adenosyl-L-methionine = a 5-methoxy-2-methyl-3-(all-trans-polyprenyl)benzene-1,4-diol + S-adenosyl-L-homocysteine + H(+) [RHEA:28286]
  a 2-demethylmenaquinol + S-adenosyl-L-methionine = a menaquinol + S-adenosyl-L-homocysteine + H(+) [RHEA:42640]
Other members. Genes: ubiK (W1DLE5), W1DPJ3, ubiJ (W1DQU9), ubiB (W1DSL0), ubiT (W1DTX8), ubiV (W1DU26), ubiU (W1DVS6)

Pathway: ubiquinone biosynthesis (cofactor biosynthesis) in Klebsiella pneumoniae IS43.
